One subsystem of EMBL GEMs Reinekea blandensis MED297, a genome-scale metabolic model of Reinekea blandensis MED297: 12 reactions and 13 genes.
The model file names no subsystems; reactions are grouped by the subsystem or pathway that their identifiers have in BiGG, VMH, KEGG or MetaCyc, so a group may be only a fragment of its pathway.

1. Dihydrofolate reductase
   7,8-Dihydrofolate + NADP+ <-> NADPH + Folate  (cytosol)
   Genes: WP_008044785.1

2. Glycolaldehyde dehydrogenase, EC 1.2.1.21
   Glycolaldehyde + H2O + NAD+ -> Glycolate + 2 H+ + NADH  (cytosol)

3. 2-amino-4-hydroxy-6-hydroxymethyldihydropteridine diphosphokinase
   ATP + 2 Amino 4 hydroxy 6 hydroxymethyl 7 8 dihydropteridine -> AMP + H+ + 2 Amino 4 hydroxy 6 hydroxymethyl 7 8 dihydropteridine diphosphate  (cytosol)
   Genes: WP_008047325.1

4. Dihydropteroate synthase, EC 2.5.1.15
   4-Aminobenzoate + 2 Amino 4 hydroxy 6 hydroxymethyl 7 8 dihydropteridine diphosphate -> Dihydropteroate + Diphosphate  (cytosol)
   Genes: WP_008041604.1

5. Aminomethyltransferase, EC 2.1.2.10
   5-Formyltetrahydrofolate + H+ -> H2O + 5,10-Methenyltetrahydrofolate  (cytosol)
   Genes: WP_008044986.1

6. Methenyltetrahydrofolate cyclohydrolase, EC 3.5.4.9
   H2O + 5,10-Methenyltetrahydrofolate <-> 10-Formyltetrahydrofolate + H+  (cytosol)
   Genes: WP_008043594.1 or WP_008047184.1

7. Formyltetrahydrofolate deformylase, EC 3.5.1.10
   10-Formyltetrahydrofolate + H2O -> Formate + H+ + 5,6,7,8-Tetrahydrofolate  (cytosol)
   Genes: WP_040557598.1

8. Formate-tetrahydrofolate ligase, EC 6.3.4.3
   ATP + Formate + 5,6,7,8-Tetrahydrofolate -> 10-Formyltetrahydrofolate + ADP + Phosphate  (cytosol)
   Genes: WP_008047184.1

9. Glycine Cleavage System, EC 2.1.2.10
   Glycine + NAD+ + 5,6,7,8-Tetrahydrofolate -> CO2 + 5,10-Methylenetetrahydrofolate + NADH + Ammonium  (cytosol)
   Genes: WP_008045294.1 and WP_008047142.1 and WP_008047145.1 and WP_008047148.1

10. Methylenetetrahydrofolate dehydrogenase (NADP), EC 1.5.1.5
   5,10-Methylenetetrahydrofolate + NADP+ <-> 5,10-Methenyltetrahydrofolate + NADPH  (cytosol)
   Genes: WP_008043594.1

11. Tetrahydrofolate aminomethyltransferase, EC 2.1.2.10
   H2O + 5,10-Methenyltetrahydrofolate -> 5-Formyltetrahydrofolate + H+  (cytosol)
   Genes: WP_008044215.1

12. 5 10 methylenetetrahydrofolatereductase  NADPH, EC 1.5.1.20
   2 H+ + 5,10-Methylenetetrahydrofolate + NADPH -> 5-Methyltetrahydrofolate + NADP+  (cytosol)
   Genes: WP_008048238.1

Genes: WP_008044785.1, WP_008041604.1, WP_008044986.1, WP_040557598.1, WP_008047184.1, WP_008045294.1, WP_008047142.1, WP_008047145.1, WP_008047148.1, WP_008047325.1, WP_008043594.1, WP_008048238.1, WP_008044215.1

Subsystem: Folate Metabolism